Organism: Maricaulis salignorans. Proteins placed by automatic annotation (unreviewed entries).

Sub-pathway: phenylpyruvate from prephenate
Step 1 of 1: prephenate dehydratase (EC 4.2.1.51); chorismate mutase (EC 5.4.99.5). Genes: SAMN04488568_12717 (A0A1G9WRG5)
  prephenate + H(+) = 3-phenylpyruvate + CO2 + H2O [RHEA:21648]
  chorismate = prephenate [RHEA:13897]

Pathway: L-phenylalanine biosynthesis (amino-acid biosynthesis) in Maricaulis salignorans.
